(R)-mevalonate biosynthesis in Lachancea meyersii CBS 8951

Class: Metabolic intermediate biosynthesis. Proteins placed by automatic annotation (unreviewed entries).

Sub-pathway: (R)-mevalonate from acetyl-CoA
Step 3 of 3: hydroxymethylglutaryl-CoA reductase (NADPH) (EC 1.1.1.34). Genes: LAME_0A04192G (A0A1G4INZ1)
  (R)-mevalonate + 2 NADP(+) + CoA = (3S)-3-hydroxy-3-methylglutaryl-CoA + 2 NADPH + 2 H(+) [RHEA:15989]
